Gut microbiome atlas model msp_1891: Phenylalanine, tyrosine and tryptophan biosynthesis
Organism: unclassified Blautia (metagenomic species pangenome msp_1891)
10 reactions.
The model file names no subsystems; reactions are grouped by the subsystem or pathway that their identifiers have in BiGG, VMH, KEGG or MetaCyc, so a group may be only a fragment of its pathway.

- H+ + Pretyrosine => H2O + CO2 + L-Phenylalanine in the cytosol. L-Arogenate hydro-lyase (decarboxylating) (EC 4.2.1.51, 4.2.1.91), no gene assigned.
- H2O + Phosphoenolpyruvate + D-Erythrose4-phosphate => Phosphate + H+ + DAHP in the cytosol. Phosphoenolpyruvate:D-erythrose-4-phosphate (EC 2.5.1.54, 4.1.2.15), no gene assigned.
- DAHP => Phosphate + H+ + 5-Dehydroquinate in the cytosol. 2-Dehydro-3-deoxy-D-arabino-heptonate 7-phosphate phosphate-lyase (EC 4.2.3.4, 4.6.1.3), no gene assigned.
- 5-Dehydroquinate => H2O + 3-Dehydroshikimate in the cytosol. 3-Dehydroquinate hydro-lyase (EC 4.2.1.10), no gene assigned.
- NADP + Shikimate <=> NADPH + H+ + 3-Dehydroshikimate in the cytosol. Shikimate:NADP+ 5-oxidoreductase (EC 1.1.1.25, 1.1.1.282), no gene assigned.
- ATP + Shikimate => ADP + 3-phosphoshikimate in the cytosol. ATP:shikimate 3-phosphotransferase (EC 2.7.1.71), no gene assigned.
- Phosphoenolpyruvate + 3-phosphoshikimate <=> Phosphate + H+ + 5-O--1-Carboxyvinyl-3-phosphoshikimate in the cytosol. Phosphoenolpyruvate:3-phosphoshikimate (EC 2.5.1.19), no gene assigned.
- 5-O--1-Carboxyvinyl-3-phosphoshikimate => Phosphate + H+ + Chorismate in the cytosol. 5-O-(1-Carboxyvinyl)-3-phosphoshikimate phosphate-lyase (EC 4.2.3.5), no gene assigned.
- Chorismate => Prephenate in the cytosol. Chorismate pyruvatemutase (EC 5.4.99.5), no gene assigned.
- H+ + Prephenate => H2O + CO2 + Phenylpyruvate in the cytosol. Prephenate hydro-lyase (decarboxylating) (EC 4.2.1.51, 4.2.1.91), no gene assigned.